Aminoacyl-tRNA biosynthesis - Sphaerochaeta globosa
KEGG pathway sbu00970
Organism: Sphaerochaeta globosa (Prokaryotes > Bacteria > Spirochaetota > Sphaerochaeta)
The steps and any description are KEGG's general ones. This genome's genes are matched to them by orthology.
Class: Genetic Information Processing > Translation

Reactions:
* L-Tyrosine => L-Tyrosyl-tRNA(Tyr). ATP + L-Tyrosine + tRNA(Tyr) <=> AMP + Diphosphate + L-Tyrosyl-tRNA(Tyr) (R02918, EC 6.1.1.1). Catalysed by tyrosyl-tRNA synthetase: SpiBuddy_1950.
* L-Alanine => L-Alanyl-tRNA. ATP + L-Alanine + tRNA(Ala) <=> AMP + Diphosphate + L-Alanyl-tRNA (R03038, EC 6.1.1.7). Catalysed by alanyl-tRNA synthetase: SpiBuddy_0640, SpiBuddy_2121.
* L-Arginine => L-Arginyl-tRNA(Arg). ATP + L-Arginine + tRNA(Arg) <=> AMP + Diphosphate + L-Arginyl-tRNA(Arg) (R03646, EC 6.1.1.19). Catalysed by arginyl-tRNA synthetase: SpiBuddy_1980.
* L-Asparagine => L-Asparaginyl-tRNA(Asn). ATP + L-Asparagine + tRNA(Asn) <=> AMP + Diphosphate + L-Asparaginyl-tRNA(Asn) (R03648, EC 6.1.1.22). Catalysed by asparaginyl-tRNA synthetase: SpiBuddy_1757.
* L-Cysteine => L-Cysteinyl-tRNA(Cys). ATP + L-Cysteine + tRNA(Cys) <=> AMP + Diphosphate + L-Cysteinyl-tRNA(Cys) (R03650, EC 6.1.1.16). Catalysed by cysteinyl-tRNA synthetase: SpiBuddy_1666.
* L-Glutamine => Glutaminyl-tRNA. ATP + L-Glutamine + tRNA(Gln) <=> AMP + Diphosphate + Glutaminyl-tRNA (R03652, EC 6.1.1.18). Catalysed by glutaminyl-tRNA synthetase: SpiBuddy_1920.
* Glycine => Glycyl-tRNA(Gly). ATP + Glycine + tRNA(Gly) <=> AMP + Diphosphate + Glycyl-tRNA(Gly) (R03654, EC 6.1.1.14). Catalysed by glycyl-tRNA synthetase: SpiBuddy_1951.
* L-Histidine => L-Histidyl-tRNA(His). ATP + L-Histidine + tRNA(His) <=> AMP + Diphosphate + L-Histidyl-tRNA(His) (R03655, EC 6.1.1.21). Catalysed by histidyl-tRNA synthetase: SpiBuddy_1330.
* L-Isoleucine => L-Isoleucyl-tRNA(Ile). ATP + L-Isoleucine + tRNA(Ile) <=> AMP + Diphosphate + L-Isoleucyl-tRNA(Ile) (R03656, EC 6.1.1.5). Catalysed by isoleucyl-tRNA synthetase: SpiBuddy_1314.
* L-Leucine => L-Leucyl-tRNA. ATP + L-Leucine + tRNA(Leu) <=> AMP + Diphosphate + L-Leucyl-tRNA (R03657, EC 6.1.1.4). Catalysed by leucyl-tRNA synthetase: SpiBuddy_0042.
* L-Lysine => L-Lysyl-tRNA. ATP + L-Lysine + tRNA(Lys) <=> AMP + Diphosphate + L-Lysyl-tRNA (R03658, EC 6.1.1.6). Catalysed by lysyl-tRNA synthetase, class I: SpiBuddy_2325.
* L-Methionine => L-Methionyl-tRNA. ATP + L-Methionine + tRNA(Met) <=> AMP + Diphosphate + L-Methionyl-tRNA (R03659, EC 6.1.1.10). Catalysed by methionyl-tRNA synthetase: SpiBuddy_1203.
* L-Methionyl-tRNA + 10-Formyltetrahydrofolate <=> Tetrahydrofolate + N-Formylmethionyl-tRNA (R03940, EC 2.1.2.9). Catalysed by methionyl-tRNA formyltransferase: SpiBuddy_2285.
* L-Phenylalanine => L-Phenylalanyl-tRNA(Phe). ATP + L-Phenylalanine + tRNA(Phe) <=> AMP + Diphosphate + L-Phenylalanyl-tRNA(Phe) (R03660, EC 6.1.1.20). Catalysed by phenylalanyl-tRNA synthetase alpha chain: SpiBuddy_0662; phenylalanyl-tRNA synthetase beta chain: SpiBuddy_0663.
* L-Proline => L-Prolyl-tRNA(Pro). ATP + L-Proline + tRNA(Pro) <=> AMP + Diphosphate + L-Prolyl-tRNA(Pro) (R03661, EC 6.1.1.15). Catalysed by prolyl-tRNA synthetase: SpiBuddy_2956.
* L-Serine => L-Seryl-tRNA(Ser). ATP + L-Serine + tRNA(Ser) <=> AMP + Diphosphate + L-Seryl-tRNA(Ser) (R03662, EC 6.1.1.11). Catalysed by seryl-tRNA synthetase: SpiBuddy_1796.
* L-Threonine => L-Threonyl-tRNA(Thr). ATP + L-Threonine + tRNA(Thr) <=> AMP + Diphosphate + L-Threonyl-tRNA(Thr) (R03663, EC 6.1.1.3). Catalysed by threonyl-tRNA synthetase: SpiBuddy_2886.
* L-Tryptophan => L-Tryptophanyl-tRNA(Trp). ATP + L-Tryptophan + tRNA(Trp) <=> AMP + Diphosphate + L-Tryptophanyl-tRNA(Trp) (R03664, EC 6.1.1.2). Catalysed by tryptophanyl-tRNA synthetase: SpiBuddy_1317.
* L-Valine => L-Valyl-tRNA(Val). ATP + L-Valine + tRNA(Val) <=> AMP + Diphosphate + L-Valyl-tRNA(Val) (R03665, EC 6.1.1.9). Catalysed by valyl-tRNA synthetase: SpiBuddy_1663.
* L-Aspartate => L-Aspartyl-tRNA(Asp). tRNA(Asp) + L-Aspartate + ATP <=> L-Aspartyl-tRNA(Asp) + Diphosphate + AMP (R05577, EC 6.1.1.12). Catalysed by aspartyl-tRNA synthetase: SpiBuddy_2943.
* L-Glutamate => L-Glutamyl-tRNA(Glu). tRNA(Glu) + L-Glutamate + ATP <=> L-Glutamyl-tRNA(Glu) + Diphosphate + AMP (R05578, EC 6.1.1.17). Catalysed by glutamyl-tRNA synthetase: SpiBuddy_1952.
* L-Serine => L-Seryl-tRNA(Sec). ATP + L-Serine + tRNA(Sec) <=> AMP + Diphosphate + L-Seryl-tRNA(Sec) (R08218, EC 6.1.1.11). Catalysed by seryl-tRNA synthetase: SpiBuddy_1796.

Other genes on the map:
* SpiBuddy_R0002: tRNA-Cys [K14222]
